A KEGG organism pathway
Organism: Paenibacillus crassostreae (Prokaryotes > Bacteria > Bacilli > Paenibacillus)
Projected from a reference pathway through KEGG orthologs, so not all of it need apply to this organism.
Only part of this genome's gene assignments is listed here.

[Reaction sequence 1]
(1) UDP => dUDP. dUDP + Thioredoxin disulfide + H2O <=> Thioredoxin + UDP (R02018, EC 1.17.4.1). Catalysed by ribonucleoside-diphosphate reductase alpha chain: LPB68_10655, LPB68_18700; ribonucleoside-diphosphate reductase beta chain: LPB68_10650.
(2) dUDP <=> dUTP. ATP + dUDP <=> ADP + dUTP (R02331, EC 2.7.4.6). Catalysed by nucleoside-diphosphate kinase: LPB68_03535.
(3) dUTP => dUMP. dUTP + H2O <=> dUMP + Diphosphate (R02100, EC 3.6.1.23). Catalysed by dUTP diphosphatase: LPB68_20105.
(4) dUMP => dTMP. dUMP + 5,10-Methylenetetrahydrofolate <=> Dihydrofolate + dTMP (R02101, EC 2.1.1.45). Catalysed by thymidylate synthase: LPB68_01970.
(5) dTMP => dTDP. ATP + dTMP <=> ADP + dTDP (R02094, EC 2.7.4.9). Catalysed by dTMP kinase: LPB68_11865.
(6) dTDP <=> dTTP. ATP + dTDP <=> ADP + dTTP (R02093, EC 2.7.4.6). Catalysed by nucleoside-diphosphate kinase: LPB68_03535.

[Reaction sequence 2]
(1) UMP <=> UDP. ATP + UMP <=> ADP + UDP (R00158, EC 2.7.4.22). Catalysed by uridylate kinase: LPB68_20000.
(2) UDP <=> UTP. ATP + UDP <=> ADP + UTP (R00156, EC 2.7.4.6). Catalysed by nucleoside-diphosphate kinase: LPB68_03535.
(3) UTP => CTP. ATP + UTP + Ammonia <=> ADP + Orthophosphate + CTP (R00571, EC 6.3.4.2). Catalysed by CTP synthase: LPB68_11415. Alternatively: ATP + UTP + L-Glutamine + H2O <=> ADP + Orthophosphate + CTP + L-Glutamate (R00573, EC 6.3.4.2). Catalysed by CTP synthase: LPB68_11415.
(4) CTP <=> CDP. ATP + CDP <=> ADP + CTP (R00570, EC 2.7.4.6). Catalysed by nucleoside-diphosphate kinase: LPB68_03535.

[Reaction sequence 3]
(1) ADP => dADP. dADP + Thioredoxin disulfide + H2O <=> Thioredoxin + ADP (R02017, EC 1.17.4.1). Catalysed by ribonucleoside-diphosphate reductase alpha chain: LPB68_10655, LPB68_18700; ribonucleoside-diphosphate reductase beta chain: LPB68_10650.
(2) dADP => dATP. ATP + dADP <=> ADP + dATP (R01137, EC 2.7.4.6). Catalysed by nucleoside-diphosphate kinase: LPB68_03535.
(3) New starting compound: GDP => dGDP. dGDP + Thioredoxin disulfide + H2O <=> GDP + Thioredoxin (R02019, EC 1.17.4.1). Catalysed by ribonucleoside-diphosphate reductase alpha chain: LPB68_10655, LPB68_18700; ribonucleoside-diphosphate reductase beta chain: LPB68_10650.
(4) dGDP => dGTP. ATP + dGDP <=> ADP + dGTP (R01857, EC 2.7.4.6). Catalysed by nucleoside-diphosphate kinase: LPB68_03535.
(5) New starting compound: CDP => dCDP. dCDP + Thioredoxin disulfide + H2O <=> Thioredoxin + CDP (R02024, EC 1.17.4.1). Catalysed by ribonucleoside-diphosphate reductase alpha chain: LPB68_10655, LPB68_18700; ribonucleoside-diphosphate reductase beta chain: LPB68_10650.
(6) dCDP <=> dCTP. ATP + dCDP <=> ADP + dCTP (R02326, EC 2.7.4.6). Catalysed by nucleoside-diphosphate kinase: LPB68_03535.
(7) New starting compound: UDP => dUDP. Reaction R02018 (LPB68_10655, LPB68_18700, LPB68_10650), as in step 1 of reaction sequence 1.
(8) dUDP <=> dUTP. Reaction R02331 (LPB68_03535), as in step 2 of reaction sequence 1.

[Reaction sequence 4]
(1) L-Glutamine => Carbamoyl phosphate. 2 ATP + L-Glutamine + HCO3- + H2O <=> 2 ADP + Orthophosphate + L-Glutamate + Carbamoyl phosphate (R00575, EC 6.3.5.5). Catalysed by carbamoyl-phosphate synthase large subunit: LPB68_05085; carbamoyl-phosphate synthase small subunit: LPB68_05090.
(2) Carbamoyl phosphate => N-Carbamoyl-L-aspartate. Carbamoyl phosphate + L-Aspartate <=> Orthophosphate + N-Carbamoyl-L-aspartate (R01397, EC 2.1.3.2). Catalysed by aspartate carbamoyltransferase catalytic subunit: LPB68_05100.
(3) N-Carbamoyl-L-aspartate <=> (S)-Dihydroorotate. (S)-Dihydroorotate + H2O <=> N-Carbamoyl-L-aspartate (R01993, EC 3.5.2.3). Catalysed by dihydroorotase: LPB68_05095.
(4) (S)-Dihydroorotate <=> Orotate. (S)-Dihydroorotate + Quinone <=> Orotate + Hydroquinone (R01868, EC 1.3.5.2). Catalysed by dihydroorotate dehydrogenase: LPB68_18575. Alternatively: (S)-Dihydroorotate + NAD+ <=> Orotate + H+ + NADH (R01869, EC 1.3.1.14). Catalysed by dihydroorotate dehydrogenase electron transfer subunit: LPB68_01825; dihydroorotate dehydrogenase (NAD+) catalytic subunit: LPB68_01820.
(5) Orotate + 5-Phospho-alpha-D-ribose 1-diphosphate <=> Orotidine 5'-phosphate. Orotidine 5'-phosphate + Diphosphate <=> Orotate + 5-Phospho-alpha-D-ribose 1-diphosphate (R01870, EC 2.4.2.10). Catalysed by orotate phosphoribosyltransferase: LPB68_05075.
(6) Orotidine 5'-phosphate => UMP. Orotidine 5'-phosphate <=> UMP + CO2 (R00965, EC 4.1.1.23). Catalysed by orotidine-5'-phosphate decarboxylase: LPB68_05080.

[Further reactions]
* Uracil => UMP. UMP + Diphosphate <=> Uracil + 5-Phospho-alpha-D-ribose 1-diphosphate (R00966, EC 2.4.2.9). Catalysed by uracil phosphoribosyltransferase: LPB68_13920; pyrimidine operon attenuation protein / uracil phosphoribosyltransferase: LPB68_05105.
* Uridine => UMP. ATP + Uridine <=> ADP + UMP (R00964, EC 2.7.1.48). Catalysed by uridine kinase: LPB68_10665.
* Uridine => UMP. UTP + Uridine <=> UDP + UMP (R00967). Catalysed by uridine kinase: LPB68_10665.
* Uridine => UMP. GTP + Uridine <=> GDP + UMP (R00968, EC 2.7.1.48). Catalysed by uridine kinase: LPB68_10665.
* Uridine => UMP. ITP + Uridine <=> IDP + UMP (R00970). Catalysed by uridine kinase: LPB68_10665.
* Uridine <=> Uracil. Uridine + Orthophosphate <=> Uracil + alpha-D-Ribose 1-phosphate (R01876, EC 2.4.2.2). Catalysed by pyrimidine-nucleoside phosphorylase: deoA (LPB68_03865); purine/pyrimidine-nucleoside phosphorylase: LPB68_08030.
* Uridine => UMP. dGTP + Uridine <=> dGDP + UMP (R01880). Catalysed by uridine kinase: LPB68_10665.
* Uridine => UMP. dTTP + Uridine <=> dTDP + UMP (R02097). Catalysed by uridine kinase: LPB68_10665.
* Uridine => UMP. dCTP + Uridine <=> dCDP + UMP (R02327). Catalysed by uridine kinase: LPB68_10665.
* Uridine => UMP. dUTP + Uridine <=> dUDP + UMP (R02332). Catalysed by uridine kinase: LPB68_10665.
* dUMP => dUDP. ATP + dUMP <=> ADP + dUDP (R02098, EC 2.7.4.9). Catalysed by dTMP kinase: LPB68_11865.
* Deoxyuridine => dUMP. ATP + Deoxyuridine <=> ADP + dUMP (R02099, EC 2.7.1.21). Catalysed by thymidine kinase: LPB68_03950.
* Deoxyuridine <=> Uracil. Deoxyuridine + Orthophosphate <=> Uracil + 2-Deoxy-D-ribose 1-phosphate (R02484, EC 2.4.2.2). Catalysed by pyrimidine-nucleoside phosphorylase: deoA.
* Thymidine => dTMP. ATP + Thymidine <=> ADP + dTMP (R01567, EC 2.7.1.21). Catalysed by thymidine kinase: LPB68_03950.
* Thymidine <=> Thymine + 2-Deoxy-D-ribose 1-phosphate. Thymidine + Orthophosphate <=> Thymine + 2-Deoxy-D-ribose 1-phosphate (R01570, EC 2.4.2.2). Catalysed by pyrimidine-nucleoside phosphorylase: deoA; purine/pyrimidine-nucleoside phosphorylase: LPB68_08030.
* dTTP => dTMP. dTTP + H2O <=> dTMP + Diphosphate (R11323, EC 3.6.1.-). Catalysed by nucleoside triphosphate pyrophosphatase: LPB68_06555.
* UTP => UMP. UTP + H2O <=> UMP + Diphosphate (R00662, EC 3.6.1.-). Catalysed by nucleoside triphosphate pyrophosphatase: LPB68_06555.
* UTP => dUTP. UTP + Formate <=> dUTP + CO2 + H2O (R11635, EC 1.1.98.6). Catalysed by ribonucleoside-triphosphate reductase (formate): LPB68_09665.
* CTP => CMP. CTP + H2O <=> CMP + Diphosphate (R00515, EC 3.6.1.-). Catalysed by nucleoside triphosphate pyrophosphatase: LPB68_06555.
* Cytosine <=> Cytidine. Cytidine + Orthophosphate <=> Cytosine + alpha-D-Ribose 1-phosphate (R02296, EC 2.4.2.2). Catalysed by pyrimidine-nucleoside phosphorylase: deoA; purine/pyrimidine-nucleoside phosphorylase: LPB68_08030.
* Cytidine => CMP. ATP + Cytidine <=> ADP + CMP (R00513, EC 2.7.1.48). Catalysed by uridine kinase: LPB68_10665.
* Cytidine => CMP. UTP + Cytidine <=> UDP + CMP (R00516). Catalysed by uridine kinase: LPB68_10665.
* CMP <=> CDP. ATP + CMP <=> ADP + CDP (R00512, EC 2.7.4.25). Catalysed by CMP/dCMP kinase: LPB68_03655.
* dCMP => dUMP. dCMP + H2O <=> dUMP + Ammonia (R01663, EC 3.5.4.12). Catalysed by dCMP deaminase: LPB68_05680.
* dCMP <=> dCDP. ATP + dCMP <=> ADP + dCDP (R01665, EC 2.7.4.25). Catalysed by CMP/dCMP kinase: LPB68_03655.
* 2'-Deoxy-5-hydroxymethylcytidine-5'-diphosphate => 2'-Deoxy-5-hydroxymethylcytidine-5'-triphosphate. 2'-Deoxy-5-hydroxymethylcytidine-5'-diphosphate + ATP <=> 2'-Deoxy-5-hydroxymethylcytidine-5'-triphosphate + ADP (R00139, EC 2.7.4.6). Catalysed by nucleoside-diphosphate kinase: LPB68_03535.
* Deoxycytidine => Deoxyuridine. Deoxycytidine + H2O <=> Deoxyuridine + Ammonia (R02485, EC 3.5.4.5). Catalysed by cytidine deaminase: LPB68_05465.
* Cytidine => CMP. GTP + Cytidine <=> GDP + CMP (R00517, EC 2.7.1.48). Catalysed by uridine kinase: LPB68_10665.
* Cytidine => CMP. dATP + Cytidine <=> dADP + CMP (R01548). Catalysed by uridine kinase: LPB68_10665.
* Cytidine => Uridine. Cytidine + H2O <=> Uridine + Ammonia (R01878, EC 3.5.4.5). Catalysed by cytidine deaminase: LPB68_05465.
* Cytidine => CMP. dGTP + Cytidine <=> dGDP + CMP (R02091). Catalysed by uridine kinase: LPB68_10665.
* Cytidine => CMP. dCTP + Cytidine <=> dCDP + CMP (R02371). Catalysed by uridine kinase: LPB68_10665.
* Cytidine => CMP. dUTP + Cytidine <=> dUDP + CMP (R02372). Catalysed by uridine kinase: LPB68_10665.
* CTP => dCTP. CTP + Formate <=> dCTP + CO2 + H2O (R11636, EC 1.1.98.6). Catalysed by ribonucleoside-triphosphate reductase (formate): LPB68_09665.
* 2',3'-Cyclic UMP => 3'-UMP. 2',3'-Cyclic UMP + H2O <=> 3'-UMP (R03538, EC 3.1.4.16). Catalysed by 2',3'-cyclic-nucleotide 2'-phosphodiesterase / 3'-nucleotidase: LPB68_08505; 2',3'-cyclic-nucleotide 2'-phosphodiesterase: LPB68_20220.
* 3'-UMP => Uridine. 3'-UMP + H2O <=> Uridine + Orthophosphate (R01877, EC 3.1.3.6). Catalysed by 2',3'-cyclic-nucleotide 2'-phosphodiesterase / 3'-nucleotidase: LPB68_08505.
* 2',3'-Cyclic CMP => 3'-CMP. 2',3'-Cyclic CMP + H2O <=> 3'-CMP (R03929, EC 3.1.4.16). Catalysed by 2',3'-cyclic-nucleotide 2'-phosphodiesterase / 3'-nucleotidase: LPB68_08505; 2',3'-cyclic-nucleotide 2'-phosphodiesterase: LPB68_20220.
* 3'-CMP => Cytidine. 3'-CMP + H2O <=> Cytidine + Orthophosphate (R02370, EC 3.1.3.6). Catalysed by 2',3'-cyclic-nucleotide 2'-phosphodiesterase / 3'-nucleotidase: LPB68_08505.

This pathway is Pyrimidine metabolism - Paenibacillus crassostreae.
KEGG pathway pcx00240
Class: Metabolism > Nucleotide metabolism

[Modules complete in this genome]
* Pyrimidine ribonucleotide biosynthesis, UMP => UDP/UTP,CDP/CTP (M00052)
* Deoxyribonucleotide biosynthesis, ADP/GDP/CDP/UDP => dATP/dGTP/dCTP/dUTP (M00053)
* Pyrimidine deoxyribonucleotide biosynthesis, UDP => dTTP (M00938)
